Organism: Senegalia massiliensis. Proteins placed by automatic annotation (unreviewed entries).

Sub-pathway: D-fructose 6-phosphate from N-acetylneuraminate
Step 3 of 5: N-acylglucosamine-6-phosphate 2-epimerase (EC 5.1.3.9). Genes: nanE (D3Z33_09445, A0A845R006)
  an N-acyl-D-glucosamine 6-phosphate = an N-acyl-D-mannosamine 6-phosphate [RHEA:23932]
Step 5 of 5: glucosamine-6-phosphate deaminase (EC 3.5.99.6). Genes: nagB (D3Z33_09160, A0A845QXY5)
  alpha-D-glucosamine 6-phosphate + H2O = beta-D-fructose 6-phosphate + NH4(+) [RHEA:12172]

Pathway: N-acetylneuraminate degradation (amino-sugar metabolism) in Senegalia massiliensis.
